Organism: Snuella sedimenti. Proteins placed by automatic annotation (unreviewed entries).

Other members. Genes: JF259_16330 (A0A8J7LQA5)

Pathway: purine nucleoside salvage (purine metabolism) in Snuella sedimenti.
